Pathway: Chloroalkane and chloroalkene degradation - Burkholderia mallei NCTC 10247
KEGG pathway bmaz00625
Organism: Burkholderia mallei NCTC 10247 (Prokaryotes > Bacteria > Betaproteobacteria > Burkholderia)
The steps and any description are KEGG's general ones. This genome's genes are matched to them by orthology.
Class: Metabolism > Xenobiotics biodegradation and metabolism

[Reactions]
Formaldehyde => Formate. Formaldehyde + NAD+ + H2O <=> Formate + NADH + H+ (R00604, EC 1.2.1.46). Catalysed by glutathione-independent formaldehyde dehydrogenase: fdhA (BM44_4012).
Chloroacetaldehyde => Chloroacetic acid. Chloroacetaldehyde + NAD+ + H2O <=> Chloroacetic acid + NADH + H+ (R05286, EC 1.2.1.3). Catalysed by aldehyde dehydrogenase (NAD+): BM44_1579, BM44_2027.
Chloroacetic acid => Glycolate. Chloroacetic acid + H2O <=> Glycolate + Hydrochloric acid (R05287, EC 3.8.1.2). Catalysed by 2-haloacid dehalogenase: dehII (BM44_1766), dehII (BM44_3456).
trans-3-Chloro-2-propene-1-ol => trans-3-Chloroallyl aldehyde. trans-3-Chloro-2-propene-1-ol + NAD+ <=> trans-3-Chloroallyl aldehyde + NADH + H+ (R05233, EC 1.1.1.1). Catalysed by S-(hydroxymethyl)glutathione dehydrogenase / alcohol dehydrogenase: BM44_2904; alcohol dehydrogenase, propanol-preferring: BM44_3511, BM44_3538.
trans-3-Chloroallyl aldehyde => trans-3-Chloroacrylic acid. trans-3-Chloroallyl aldehyde + H2O <=> trans-3-Chloroacrylic acid + 2 H+ (R05237, EC 1.2.1.3). Catalysed by aldehyde dehydrogenase (NAD+): BM44_1579, BM44_2027.
cis-3-Chloro-2-propene-1-ol => cis-3-Chloroallyl aldehyde. cis-3-Chloro-2-propene-1-ol + NAD+ <=> cis-3-Chloroallyl aldehyde + NADH + H+ (R05234, EC 1.1.1.1). Catalysed by S-(hydroxymethyl)glutathione dehydrogenase / alcohol dehydrogenase: BM44_2904; alcohol dehydrogenase, propanol-preferring: BM44_3511, BM44_3538.
cis-3-Chloroallyl aldehyde => cis-3-Chloroacrylic acid. cis-3-Chloroallyl aldehyde + H2O <=> cis-3-Chloroacrylic acid + 2 H+ (R05238, EC 1.2.1.3). Catalysed by aldehyde dehydrogenase (NAD+): BM44_1579, BM44_2027.

[Other genes on the map]
BM44_4052: HAD hydrolase, IA, variant 3 family protein
